One subsystem of Photobacterium_phosphoreum_MAG_01_testmultiplegenomes (TheMEMOLab/SalmonMicrobialGenomeAtlas_SMGA), a genome-scale metabolic model of Photobacterium phosphoreum: 5 reactions and 5 genes.
The model file names no subsystems; reactions are grouped by the subsystem or pathway that their identifiers have in BiGG, VMH, KEGG or MetaCyc, so a group may be only a fragment of its pathway.

1. Acetyl CoA formate C acetyltransferase, EC 2.3.1.54
   Pyruvate + CoA → Acetyl-CoA + Formate  (cytosol)
   Genes: Photobacterium_phosphoreum_MAG_01__testmultiplegenomes.RAST.CDS.1307

2. acetyl CoA glyoxylate C acetyltransferase thioester hydrolysing carboxymethyl forming, EC 2.3.3.9, 4.1.3.2
   H2O + Acetyl-CoA + Glyoxylate → H+ + CoA + L-Malate  (cytosol)
   Genes: Photobacterium_phosphoreum_MAG_01__testmultiplegenomes.RAST.CDS.59

3. phosphate oxaloacetate carboxy lyase adding phosphatephosphoenolpyruvate forming, EC 4.1.1.31
   H+ + Phosphate + Oxaloacetate ⇌ H2O + CO2 + Phosphoenolpyruvate  (cytosol)
   Genes: Photobacterium_phosphoreum_MAG_01__testmultiplegenomes.RAST.CDS.197

4. S Lactoylglutathione hydrolase, EC 3.1.2.6
   H2O + lgt_S → H+ + Reduced glutathione + D-Lactate  (cytosol)
   Genes: Photobacterium_phosphoreum_MAG_01__testmultiplegenomes.RAST.CDS.631

5. Lactaldehyde NAD plus oxidoreductase, EC 1.1.1.21, 1.1.1.78, 1.1.1.79
   NAD+ + D-Lactaldehyde ⇌ H+ + NADH + Methylglyoxal  (cytosol)
   Genes: Photobacterium_phosphoreum_MAG_01__testmultiplegenomes.RAST.CDS.1103

Subsystem: Pyruvate metabolism